EMBL GEMs Pedobacter psychrophilus CCM 8644: genome-scale metabolic model of Pedobacter psychrophilus CCM 8644
Built automatically with CarveMe from the RefSeq genome (Machado et al. 2018, PMID 30192979).

The model has 1461 reactions, 1112 metabolites and 609 genes. Metabolites by compartment: cytosol 784, periplasm 179, extracellular space 149.
The model file names no subsystems; reactions are grouped by the subsystem or pathway that their identifiers have in BiGG, VMH, KEGG or MetaCyc, so a group may be only a fragment of its pathway.

Subsystems (reactions, genes):
- Exchange and demand reactions: 148, 0
- Glycerophospholipid metabolism: 105, 10
- Cofactor and Prosthetic Group Biosynthesis: 104, 90
- Cell Envelope Biosynthesis: 102, 38
- Nucleotide Salvage Pathway: 100, 43
- Transport, Inner Membrane: 80, 22
- Alternate Carbon Metabolism: 70, 66
- Transport, Outer Membrane Porin: 66, 4
- Transport: 51, 20
- Lipopolysaccharide Biosynthesis / Recycling: 50, 20
- Membrane Lipid Metabolism: 43, 19
- Transport, extracellular: 41, 16
- Arginine and proline metabolism: 27, 19
- Murein Recycling: 25, 16
- Inorganic Ion Transport and Metabolism: 25, 10
- Purine and Pyrimidine Biosynthesis: 21, 19
- Glycolysis / Gluconeogenesis: 21, 27
- Valine, leucine, and isoleucine metabolism: 19, 15
- Methionine Metabolism: 18, 11
- Tyrosine, Tryptophan, and Phenylalanine Metabolism: 18, 20
- Reactions with no subsystem: 18, 11
- Transport, Outer Membrane: 17, 9
- Threonine and Lysine Metabolism: 12, 13
- Amino acids and related molecules: 12, 7
- Murein Biosynthesis: 12, 8
- Cysteine Metabolism: 11, 13
- Oxidative Phosphorylation: 11, 16
- Pentose phosphate pathway: 11, 13
- Histidine metabolism: 9, 9
- Folate Metabolism: 9, 7
- Citric Acid Cycle: 8, 12
- Nitrogen metabolism: 8, 7
- Glycine and Serine Metabolism: 8, 9
- Lipids: 7, 7
- Tyrosine metabolism: 6, 5
- Galactose metabolism: 6, 4
- Pyruvate metabolism: 6, 5
- Alanine and Aspartate Metabolism: 6, 8
- Lysine metabolism: 6, 5
- Vitamins and Cofactor Biosynthesis: 6, 7
- Xylan Metabolism: 6, 4
- NAD Metabolism: 6, 5
- Pyrimidine metabolism: 5, 4
- Glutamate metabolism: 5, 5
- Aromatic Compounds Degradation, B Ketoadipate pathway: 4, 1
- 4 hydroxyphenylacetate catabolism: 4, 3
- Methylglyoxal Metabolism: 4, 6
- Valine, leucine and isoleucine degradation: 4, 2
- Central Metabolism: 4, 8
- Glycine, serine, alanine, and threonine metabolism: 4, 3
- Anaplerotic Reactions: 4, 5
- Lysine biosynthesis: 3, 2
- Nucleotide Metabolism: 3, 3
- TCA cycle: 3, 4
- Amino Acid Metabolism: 3, 2
- Starch and sucrose metabolism: 3, 4
- Energy Metabolism: 3, 1
- Mannan Metabolism: 3, 1
- Fatty Acid Degradation: 2, 3
- Propanoate metabolism: 2, 3
- Nucleotides and nucleic acids: 2, 1
- Nucleotides: 2, 3
- Purine metabolism: 2, 1
- Sulfur metabolism: 2, 1
- Membrane bioenergetics: 2, 1
- Folate biosynthesis: 2, 2
- Riboflavin metabolism: 2, 2
- Fatty acid activation: 2, 2
- Glucan Metabolism: 2, 3
- Laminarine Metabolism: 2, 3
- Carbohydrates and related molecules: 2, 2
- Biomass and maintenance functions: 2, 3
- Respiration: 2, 1
- Aromatic Compound degradation: 2, 1
- Urea cycle and metabolism of amino groups: 1, 0
- Pyruvate Met: 1, 1
- IMP Biosynthesis: 1, 2
- Glycerolipid metabolism: 1, 1
- Redox Metabolism: 1, 1
- Starch metabolism: 1, 1
- Phenylalanine, tyrosine and tryptophan biosynthesis: 1, 2
- Transport, ABC system: 1, 0
- Alternate Carbon and Nitrogen source, Amines and Polyamines Metabolism: 1, 1
- UTP/CTP de novo Synthesis: 1, 1
- Tetrahydrobiopterin: 1, 1
- Fatty Acid Metabolism: 1, 0
- Glycolysis: 1, 2
- Putative Transporters: 1, 0
- Glycine, serine and threonine metabolism: 1, 0
- One carbon pool by folate: 1, 2
- Glycogen Metabolism: 1, 1
- Glutathione metabolism: 1, 1
- Butanoate metabolism: 1, 2
- Fatty acid synthesis: 1, 2
- Fatty acid elongation: 1, 2
- Respiratory chain: 1, 1
- Terpenoid backbone biosynthesis: 1, 0
- Inositol phosphate metabolism: 1, 0
- Other: 1, 0
- Nitrite metabolism: 1, 1
- Photorespiration/Glyoxylate Degredation: 1, 0
- Aromatic Acid Breakdown: 1, 1
- Homogentisate Pathway: 1, 1
- Vitamin B6 metabolism: 1, 2
- Pyridoxine Metabolism: 1, 1
- Alternate Carbon source: 1, 0
- Glycogen and sucrose metabolism: 1, 1
- Cofactor and Prosthetic Group Metabolism: 1, 2
- Tryptophan metabolism: 1, 1

Biomass reaction Biomass reaction: 0.000215957 10-Formyltetrahydrofolate + 0.497466 L-Alanine + 0.000215957 S-Adenosyl-L-methionine + 0.286451 L-Arginine + 0.233442 L-Asparagine + 0.233442 L-Aspartate + 52.4155 ATP + 0.00504062 Calcium + 0.00504062 Chloride + 0.000557809 Coenzyme A + 9.68419e-05 Co2+ + 0.129292 CTP + 0.000686609 Cu2+ + 0.0886878 L-Cysteine + 0.0253397 DATP + 0.0261638 DCTP + 0.0261638 DGTP + 0.0253397 DTTP + 0.000215957 Flavin adenine dinucleotide oxidized + 0.00650293 Fe2+ + 0.00756142 Fe3+ + 0.254849 L-Glutamine + 0.254849 L-Glutamate + 0.59329 Glycine + 0.208303 GTP + 47.0666 H2O + 0.0917461 L-Histidine + 0.281354 L-Isoleucine + 0.189029 Potassium + 0.436303 L-Leucine + 0.332324 L-Lysine + 0.148832 L-Methionine + 0.00840103 Magnesium + 0.000215957 5,10-Methylenetetrahydrofolate + 0.000669178 Mn2+ + 9.68419e-05 Menaquinol 8 + 0.00177318 Nicotinamide adenine dinucleotide + 0.000432883 Nicotinamide adenine dinucleotide phosphate + 0.179414 L-Phenylalanine + 0.214074 L-Proline + 0.000215957 Pyridoxal 5'-phosphate + 0.000215957 Riboflavin + 0.208977 L-Serine + 0.004201 Sulfate + 0.000215957 5,6,7,8-Tetrahydrofolate + 0.000215957 Thiamine diphosphate + 0.245675 L-Threonine + 0.0550478 L-Tryptophan + 0.133541 L-Tyrosine + 0.0968419 Undecaprenyl-diphospho-N-acetylmuramoyl-(N-acetylglucosamine)-L-ala-D-glu-meso-2,6-diaminopimeloyl-D-ala-D-ala + 0.139553 UTP + 0.409798 L-Valine + 0.000330231 Zinc => 52.2462 ADP + 52.2462 H+ + 52.242 Phosphate + 0.749462 Diphosphate